Organism: Algoriphagus faecimaris. Proteins placed by automatic annotation (unreviewed entries).

Member: molybdopterin adenylyltransferase (EC 2.7.7.75). Genes: SAMN04488104_103639 (A0A1G6VPD1)
  molybdopterin + ATP + H(+) = adenylyl-molybdopterin + diphosphate [RHEA:31331]
Member: molybdopterin molybdotransferase (EC 2.10.1.1). Genes: SAMN04488104_102826 (A0A1G6UGC8)
  adenylyl-molybdopterin + molybdate = Mo-molybdopterin + AMP + H(+) [RHEA:35047]
Member: GTP 3',8-cyclase (EC 4.1.99.22). Genes: SAMN04488104_102827 (A0A1G6UG19)
  GTP + AH2 + S-adenosyl-L-methionine = (8S)-3',8-cyclo-7,8-dihydroguanosine 5'-triphosphate + 5'-deoxyadenosine + L-methionine + A + H(+) [RHEA:49576]

Pathway: molybdopterin biosynthesis (cofactor biosynthesis) in Algoriphagus faecimaris.
